# Apba3
Organism: Mus musculus (translated from human by orthology)
Identifier: O88888
Protein name: Amyloid-beta A4 precursor protein-binding family A member 3

Regulation collected from pathway and interaction resources:
1. Hif1an (Hypoxia-inducible factor 1-alpha inhibitor) inhibits Apba3 [BioGRID, HINT, IntAct, Wang; PMID 24867948, 19726677, 26948053, 29426014, 33961781]
2. Bcr (Breakpoint cluster region protein) acts on Apba3 [DOMINO, HPRD, IntAct, PhosphoPoint, SPIKE; PMID 15494376]
3. Egfr (Epidermal growth factor receptor) acts on Apba3 [DOMINO, PhosphoPoint, SPIKE; PMID 16273093]
4. Mtor (Serine/threonine-protein kinase mTOR) acts on Apba3 [PhosphoSite, iPTMnet; PMID 24164895]
5. Hif1a (Hypoxia-inducible factor 1-alpha) regulates transcription of Apba3 [HTRIdb; PMID 19828020]
6. Binding partners, no direction known: Aplp2 [HINT, IntAct; PMID 26948053, 33961781]; App [HINT, HPRD, IntAct, Lit-BM-17, MPPI; PMID 10049767, 12196555, 33961781, 32814053]; Azi2 [HINT, InnateDB; PMID 21903422, 33961781]; Necab3 [HINT, IntAct; PMID 26948053, 33961781]